D-glycero-D-manno-heptose 7-phosphate biosynthesis in Skermanella aerolata

Class: Carbohydrate biosynthesis. Proteins placed by automatic annotation (unreviewed entries).

Sub-pathway: D-glycero-alpha-D-manno-heptose 7-phosphate and D-glycero-beta-D-manno-heptose 7-phosphate from sedoheptulose 7-phosphate
Step 1 of 1: D-sedoheptulose-7-phosphate isomerase (EC 5.3.1.28). Genes: gmhA (SAE02_22100, A0A512DNK6)
  2 D-sedoheptulose 7-phosphate = D-glycero-alpha-D-manno-heptose 7-phosphate + D-glycero-beta-D-manno-heptose 7-phosphate [RHEA:27489]
